Dorso-ventral axis formation - Cyclopterus lumpus (lumpfish)
KEGG pathway clum04320
Organism: Cyclopterus lumpus (lumpfish) (Eukaryotes > Animals > Fishes > other Teleostei)
The steps and any description are KEGG's general ones. This genome's genes are matched to them by orthology.
Class: Organismal Systems > Development and regeneration

Interactions and regulation (reference wiring, genes placed by orthology):
Key: -> activation, -| inhibition, => induced expression, =| repressed expression, --- binding, -+- dissociation, ..> indirect effect, -/- lost interaction, ... state change.
egfra/117749501 [EGFR] -> grb2a/grb2b
sos2/117729085 [SOS] --- grb2a/grb2b
kras/zgc:55558 --- grb2a/grb2b
kras/zgc:55558 -> braf
braf phosphorylates map2k1
map2k1 phosphorylates mapk3/mapk1
mapk3/mapk1 phosphorylates ets1
mapk3/mapk1 -| etv6/etv7

Genes:
spire1b (117728321): spire [K02098]
spire2 (117732325): spire [K02098]
spire1a (117738839): spire [K02098]
piwil1 (117736301): piwi-like protein 1 [K02156]
piwil2 (117736384): piwi-like protein 2 [K02156]
117744170: formin-2 [K02184]
fmn2b (117748938): formin-2 [K02184]
117736154: Notch 1 [K02599]
notch1a (117740639): Notch 1 [K02599]
cpeb1b (117727041): cytoplasmic polyadenylation element-binding protein 1 [K02602]
cpeb2 (117729943): LOW QUALITY PROTEIN: cytoplasmic polyadenylation element-binding protein 2 [K02602]
117737268: cytoplasmic polyadenylation element-binding protein 4-like isoform X1 [K02602]
117742424: cytoplasmic polyadenylation element-binding protein 4 isoform X1 [K02602]
cpeb3 (117744478): cytoplasmic polyadenylation element-binding protein 3 isoform X1 [K02602]
ets1 (117741083): protein C-ets-1 isoform X1 [K02678]
sos2 (117725278): son of sevenless homolog 2 [K03099]
117729085: son of sevenless [K03099]
etv6 (117725902): transcription factor ETV6 isoform X1 [K03211]
etv7 (117733450): transcription factor ETV7 isoform X1 [K03211]
egfra (117746810): epidermal growth factor receptor [K04361; EC 2.7.10.1]
117749501: melanoma receptor tyrosine-protein kinase-like isoform X1 [K04361; EC 2.7.10.1]
grb2a (117731203): growth factor receptor-bound protein 2a [K04364]
grb2b (117734621): growth factor receptor-bound protein 2b [K04364]
braf (117725940): serine/threonine-protein kinase B-raf isoform X1 [K04365; EC 2.7.11.1]
map2k1 (117732847): dual specificity mitogen-activated protein kinase kinase 1 isoform X1 [K04368; EC 2.7.12.2]
mapk3 (117735491): mitogen-activated protein kinase 3 [K04371; EC 2.7.11.24]
mapk1 (117736137): mitogen-activated protein kinase 1 [K04371; EC 2.7.11.24]
kras (117731941): GTPase KRas isoform X1 [K07827]
zgc:55558 (117735017): GTPase HRas [K07827]
notch2 (117729192): Notch 2 [K20994]
notch3 (117735112): Notch 3 [K20995]
